Organism: Cloacibacillus porcorum. Proteins placed by automatic annotation (unreviewed entries).

Sub-pathway: D-ribose 5-phosphate from beta-D-ribopyranose
Step 2 of 2: ribokinase (EC 2.7.1.15). Genes: rbsK (BED41_05600, A0A1B2I3R4)
  D-ribose + ATP = D-ribose 5-phosphate + ADP + H(+) [RHEA:13697]

Pathway: D-ribose degradation (carbohydrate metabolism) in Cloacibacillus porcorum.
